# Atrazine degradation - Candidatus Njordibacter sp. Uisw_002
KEGG pathway njo00791
Organism: Candidatus Njordibacter sp. Uisw_002 (Prokaryotes > Bacteria > other Gammaproteobacteria > Njordibacter)
Genes are placed on KEGG's reference pathway by orthology. The organism may not use every step.
Only part of this genome's gene assignments is listed here.
Class: Metabolism > Xenobiotics biodegradation and metabolism

Reactions:
Urea => CO2. Urea + H2O <=> CO2 + 2 Ammonia (R00131, EC 3.5.1.5). Catalysed by urease subunit alpha: ureC (ABXT42_10785); urease subunit beta: ABXT42_10790; urease subunit gamma: ureA (ABXT42_10795).
Urea => HCO3-. Urea + 2 H2O <=> HCO3- + 2 Ammonia (R13420, EC 3.5.1.5). Catalysed by urease subunit alpha: ureC; urease subunit beta: ABXT42_10790; urease subunit gamma: ureA.
